One subsystem of ecModel (Yeast-Species-GEMs, ec_Saccharomyces_eubayanus_GEM), a genome-scale metabolic model of Saccharomyces eubayanus: 71 reactions and 9 genes.

1. acetyl-CoA C-acyltransferase (palmitoyl-CoA), EC 2.3.1.16
   3-oxooctadecanoyl-CoA + CoA => acetyl-CoA + palmitoyl-CoA  (peroxisome)
   Genes: A0A0L8RH01_SACEU

2. acyl-CoA oxidase (hexadecanoyl-CoA), EC 1.3.3.6
   oxygen + palmitoyl-CoA => hexadec-2-enoyl-CoA + hydrogen peroxide  (peroxisome)
   Genes: A0A0L8RJI5_SACEU

3. peroxisomal acyl-CoA thioesterase, EC 3.1.2.2
   H2O + palmitoyl-CoA => CoA + H+ + palmitate  (peroxisome)
   Genes: A0A0L8RGU2_SACEU

4. acetyl-CoA C-acyltransferase (tetracosanoyl-CoA), EC 2.3.1.16
   3-oxohexacosanoyl-CoA + CoA => acetyl-CoA + tetracosanoyl-CoA  (peroxisome)
   Genes: A0A0L8RH01_SACEU

5. acyl-CoA oxidase (tetracosanoyl-CoA), EC 1.3.3.6
   oxygen + tetracosanoyl-CoA => hydrogen peroxide + trans-tetracos-2-enoyl-CoA  (peroxisome)
   Genes: A0A0L8RJI5_SACEU

6. acetyl-CoA C-acyltransferase (myristoyl-CoA), EC 2.3.1.16
   3-oxopalmitoyl-CoA + CoA => acetyl-CoA + myristoyl-CoA  (peroxisome)
   Genes: A0A0L8RH01_SACEU

7. acyl-CoA oxidase (tetradecanoyl-CoA), EC 1.3.3.6
   myristoyl-CoA + oxygen => hydrogen peroxide + trans-tetradec-2-enoyl-CoA  (peroxisome)
   Genes: A0A0L8RJI5_SACEU

8. peroxisomal acyl-CoA thioesterase, EC 3.1.2.2
   H2O + myristoyl-CoA => CoA + H+ + myristate  (peroxisome)
   Genes: A0A0L8RGU2_SACEU

9. acetyl-CoA C-acyltransferase (lauroyl-CoA), EC 2.3.1.16
   3-oxotetradecanoyl-CoA + CoA => acetyl-CoA + lauroyl-CoA  (peroxisome)
   Genes: A0A0L8RH01_SACEU

10. acyl-CoA oxidase (dodecanoyl-CoA), EC 1.3.3.6
   lauroyl-CoA + oxygen => hydrogen peroxide + trans-dodec-2-enoyl-CoA  (peroxisome)
   Genes: A0A0L8RJI5_SACEU

11. peroxisomal acyl-CoA thioesterase, EC 3.1.2.2
   H2O + lauroyl-CoA => CoA + H+ + laurate  (peroxisome)
   Genes: A0A0L8RGU2_SACEU

12. acetyl-CoA C-acyltransferase (octanoyl-CoA), EC 2.3.1.16
   3-oxodecanoyl-CoA + CoA => acetyl-CoA + octanoyl-CoA  (peroxisome)
   Genes: A0A0L8RH01_SACEU

13. peroxisomal acyl-CoA thioesterase, EC 3.1.2.2
   H2O + octanoyl-CoA => CoA + H+ + octanoate  (peroxisome)
   Genes: A0A0L8RGU2_SACEU

14. acyl-CoA oxidase (octanoyl-CoA), EC 1.3.3.6
   octanoyl-CoA + oxygen => hydrogen peroxide + trans-oct-2-enoyl-CoA  (peroxisome)
   Genes: A0A0L8RJI5_SACEU

15. acetyl-CoA C-acyltransferase (decanoyl-CoA), EC 2.3.1.16
   3-oxolauroyl-CoA + CoA => acetyl-CoA + decanoyl-CoA  (peroxisome)
   Genes: A0A0L8RH01_SACEU

16. acyl-CoA oxidase (decanoyl-CoA), EC 1.3.3.6
   decanoyl-CoA + oxygen => hydrogen peroxide + trans-dec-2-enoyl-CoA  (peroxisome)
   Genes: A0A0L8RJI5_SACEU

17. peroxisomal acyl-CoA thioesterase, EC 3.1.2.2
   decanoyl-CoA + H2O => CoA + decanoate + H+  (peroxisome)
   Genes: A0A0L8RGU2_SACEU

18. acyl-CoA oxidase (hexacosanoyl-CoA), EC 1.3.3.6
   hexacosanoyl-CoA + oxygen => hydrogen peroxide + trans-hexacos-2-enoyl-CoA  (peroxisome)
   Genes: A0A0L8RJI5_SACEU

19. 3-oxoacyl-ACP reductase (3-hydroxybutanoyl-ACP), EC 1.1.1.100
   H+ + NADPH + acetoacetyl-ACP => NADP(+) + 3-hydroxybutanoyl-ACP  (mitochondrion)
   Genes: A0A0L8RGE2_SACEU

20. 3-oxoacyl-ACP reductase (3-hydroxyhexanoyl-ACP), EC 1.1.1.100
   H+ + NADPH + 3-oxo-hexanoyl-ACP => NADP(+) + 3-hydroxyhexanoyl-ACP  (mitochondrion)
   Genes: A0A0L8RGE2_SACEU

21. 3-oxoacyl-ACP reductase (3-hydroxyoctanoyl-ACP), EC 1.1.1.100
   H+ + NADPH + 3-oxo-octanoyl-ACP => NADP(+) + 3-hydroxyoctanoyl-ACP  (mitochondrion)
   Genes: A0A0L8RGE2_SACEU

22. trans-2-enoyl-CoA reductase (n-C14:0CoA), EC 1.3.1.93
   H+ + NADPH + trans-tetradec-2-enoyl-CoA => myristoyl-CoA + NADP(+)  (endoplasmic reticulum membrane)
   Genes: A0A0L8RLK9_SACEU

23. elongase I (3-oxopalmitoyl-CoA) (No1)
   malonyl-CoA [endoplasmic reticulum membrane] + H+ [endoplasmic reticulum membrane] + myristoyl-CoA [endoplasmic reticulum membrane] + 2.0129e-05 prot_A0A0L8RG70 [cytoplasm] => CO2 [endoplasmic reticulum membrane] + CoA [endoplasmic reticulum membrane] + 3-oxopalmitoyl-CoA [endoplasmic reticulum membrane]
   Genes: A0A0L8RG70_SACEU

24. trans-2-enoyl-CoA reductase (n-C16:0CoA), EC 1.3.1.93
   H+ + NADPH + trans-hexadec-2-enoyl-CoA => palmitoyl-CoA + NADP(+)  (endoplasmic reticulum membrane)
   Genes: A0A0L8RLK9_SACEU

25. elongase II (3-oxooctadecanoyl-CoA) (No1)
   malonyl-CoA [endoplasmic reticulum membrane] + H+ [endoplasmic reticulum membrane] + palmitoyl-CoA [endoplasmic reticulum membrane] + 3.8052e-05 prot_A0A0L8RNH6 [cytoplasm] => CO2 [endoplasmic reticulum membrane] + CoA [endoplasmic reticulum membrane] + 3-oxooctadecanoyl-CoA [endoplasmic reticulum membrane]
   Genes: A0A0L8RNH6_SACEU

26. palmitoyl-CoA desaturase (n-C16:0CoA -> n-C16:1CoA), ER membrane (No1)
   H+ [endoplasmic reticulum membrane] + palmitoyl-CoA [endoplasmic reticulum membrane] + oxygen [endoplasmic reticulum membrane] + NADH [endoplasmic reticulum membrane] + 0.00055556 prot_A0A0L8RJ21 [cytoplasm] => 2 H2O [endoplasmic reticulum membrane] + palmitoleoyl-CoA(4-) [endoplasmic reticulum membrane] + NAD [endoplasmic reticulum membrane]
   Genes: A0A0L8RJ21_SACEU

27. trans-2-enoyl-CoA reductase (n-C18:0CoA), EC 1.3.1.93
   H+ + NADPH + trans-octadec-2-enoyl-CoA => stearoyl-CoA + NADP(+)  (endoplasmic reticulum membrane)
   Genes: A0A0L8RLK9_SACEU

28. elongase II or III (3-oxoicosanoyl-CoA) (arm)
   malonyl-CoA + H+ + stearoyl-CoA => pmet_r_2157  (endoplasmic reticulum membrane)
   Genes: A0A0L8RNH6_SACEU or A0A0L8RF21_SACEU

29. elongase II or III (3-oxoicosanoyl-CoA) (No1)
   3.8052e-05 prot_A0A0L8RNH6 [cytoplasm] + pmet_r_2157 [endoplasmic reticulum membrane] => CO2 [endoplasmic reticulum membrane] + CoA [endoplasmic reticulum membrane] + 3-oxoicosanoyl-CoA [endoplasmic reticulum membrane]
   Genes: A0A0L8RNH6_SACEU

30. elongase II or III (3-oxoicosanoyl-CoA) (No2)
   pmet_r_2157 [endoplasmic reticulum membrane] + 3.8052e-05 prot_A0A0L8RF21 [cytoplasm] => CO2 [endoplasmic reticulum membrane] + CoA [endoplasmic reticulum membrane] + 3-oxoicosanoyl-CoA [endoplasmic reticulum membrane]
   Genes: A0A0L8RF21_SACEU

31. stearoyl-CoA desaturase (n-C18:0CoA -> n-C18:1CoA), ER membrane (No1)
   H+ [endoplasmic reticulum membrane] + stearoyl-CoA [endoplasmic reticulum membrane] + oxygen [endoplasmic reticulum membrane] + NADH [endoplasmic reticulum membrane] + 0.00079365 prot_A0A0L8RJ21 [cytoplasm] => 2 H2O [endoplasmic reticulum membrane] + NAD [endoplasmic reticulum membrane] + oleoyl-CoA [endoplasmic reticulum membrane]
   Genes: A0A0L8RJ21_SACEU

32. trans-2-enoyl-CoA reductase (n-C20:0CoA), EC 1.3.1.93
   H+ + NADPH + trans-icos-2-enoyl-CoA => icosanoyl-CoA + NADP(+)  (endoplasmic reticulum membrane)
   Genes: A0A0L8RLK9_SACEU

33. elongase II or III (3-oxodocosanoyl-CoA) (arm)
   malonyl-CoA + H+ + icosanoyl-CoA => pmet_r_2158  (endoplasmic reticulum membrane)
   Genes: A0A0L8RNH6_SACEU or A0A0L8RF21_SACEU

34. elongase II or III (3-oxodocosanoyl-CoA) (No1)
   3.8052e-05 prot_A0A0L8RNH6 [cytoplasm] + pmet_r_2158 [endoplasmic reticulum membrane] => CO2 [endoplasmic reticulum membrane] + CoA [endoplasmic reticulum membrane] + 3-oxodocosanoyl-CoA [endoplasmic reticulum membrane]
   Genes: A0A0L8RNH6_SACEU

35. elongase II or III (3-oxodocosanoyl-CoA) (No2)
   3.8052e-05 prot_A0A0L8RF21 [cytoplasm] + pmet_r_2158 [endoplasmic reticulum membrane] => CO2 [endoplasmic reticulum membrane] + CoA [endoplasmic reticulum membrane] + 3-oxodocosanoyl-CoA [endoplasmic reticulum membrane]
   Genes: A0A0L8RF21_SACEU

36. trans-2-enoyl-CoA reductase (n-C22:0CoA), EC 1.3.1.93
   H+ + NADPH + trans-docos-2-enoyl-CoA => docosanoyl-CoA + NADP(+)  (endoplasmic reticulum membrane)
   Genes: A0A0L8RLK9_SACEU

37. elongase II or III (3-oxotetracosanoyl-CoA) (arm)
   malonyl-CoA + H+ + docosanoyl-CoA => pmet_r_2159  (endoplasmic reticulum membrane)
   Genes: A0A0L8RNH6_SACEU or A0A0L8RF21_SACEU

38. elongase II or III (3-oxotetracosanoyl-CoA) (No1)
   3.8052e-05 prot_A0A0L8RNH6 [cytoplasm] + pmet_r_2159 [endoplasmic reticulum membrane] => CO2 [endoplasmic reticulum membrane] + CoA [endoplasmic reticulum membrane] + 3-oxotetracosanoyl-CoA [endoplasmic reticulum membrane]
   Genes: A0A0L8RNH6_SACEU

39. elongase II or III (3-oxotetracosanoyl-CoA) (No2)
   3.8052e-05 prot_A0A0L8RF21 [cytoplasm] + pmet_r_2159 [endoplasmic reticulum membrane] => CO2 [endoplasmic reticulum membrane] + CoA [endoplasmic reticulum membrane] + 3-oxotetracosanoyl-CoA [endoplasmic reticulum membrane]
   Genes: A0A0L8RF21_SACEU

40. trans-2-enoyl-CoA reductase (n-C24:0CoA), EC 1.3.1.93
   H+ + NADPH + trans-tetracos-2-enoyl-CoA => tetracosanoyl-CoA + NADP(+)  (endoplasmic reticulum membrane)
   Genes: A0A0L8RLK9_SACEU

41. elongase III (3-oxohexacosanoyl-CoA) (No1)
   malonyl-CoA [endoplasmic reticulum membrane] + H+ [endoplasmic reticulum membrane] + tetracosanoyl-CoA [endoplasmic reticulum membrane] + 3.8052e-05 prot_A0A0L8RF21 [cytoplasm] => CO2 [endoplasmic reticulum membrane] + CoA [endoplasmic reticulum membrane] + 3-oxohexacosanoyl-CoA [endoplasmic reticulum membrane]
   Genes: A0A0L8RF21_SACEU

42. trans-2-enoyl-CoA reductase (n-C26:0CoA), EC 1.3.1.93
   H+ + NADPH + trans-hexacos-2-enoyl-CoA => NADP(+) + hexacosanoyl-CoA  (endoplasmic reticulum membrane)
   Genes: A0A0L8RLK9_SACEU

43. peroxisomal acyl-CoA thioesterase (16:1), EC 3.1.2.2
   H2O + palmitoleoyl-CoA(4-) => CoA + H+ + palmitoleate  (peroxisome)
   Genes: A0A0L8RGU2_SACEU

44. peroxisomal acyl-CoA thioesterase (18:1), EC 3.1.2.2
   H2O + oleoyl-CoA => CoA + H+ + oleate  (peroxisome)
   Genes: A0A0L8RGU2_SACEU

45. acyl-CoA oxidase (palmitoleoyl-CoA), EC 1.3.3.6
   oxygen + palmitoleoyl-CoA(4-) => hydrogen peroxide + trans-2,cis-9-hexadecadienoyl-CoA  (peroxisome)
   Genes: A0A0L8RJI5_SACEU

46. acyl-CoA oxidase (oleoyl-CoA), EC 1.3.3.6
   oleoyl-CoA + oxygen => hydrogen peroxide + trans-2,cis-9-octadecadienoyl-CoA  (peroxisome)
   Genes: A0A0L8RJI5_SACEU

47. acetyl-CoA C-acyltransferase (acetyl-CoA), EC 2.3.1.16
   CoA + acetoacetyl-CoA => 2 acetyl-CoA  (peroxisome)
   Genes: A0A0L8RH01_SACEU

48. acetyl-CoA C-acyltransferase (butanoyl-CoA), EC 2.3.1.16
   CoA + 3-oxohexanoyl-CoA => acetyl-CoA + butanoyl-CoA  (peroxisome)
   Genes: A0A0L8RH01_SACEU

49. peroxisomal acyl-CoA thioesterase (4:0), EC 3.1.2.2
   H2O + butanoyl-CoA => CoA + H+ + butyrate  (peroxisome)
   Genes: A0A0L8RGU2_SACEU

50. acyl-CoA oxidase (butanoyl-CoA), EC 1.3.3.6
   oxygen + butanoyl-CoA => hydrogen peroxide + but-2-enoyl-CoA  (peroxisome)
   Genes: A0A0L8RJI5_SACEU

51. acetyl-CoA C-acyltransferase (hexanoyl-CoA), EC 2.3.1.16
   CoA + 3-oxooctanoyl-CoA => acetyl-CoA + hexanoyl-CoA  (peroxisome)
   Genes: A0A0L8RH01_SACEU

52. peroxisomal acyl-CoA thioesterase (6:0), EC 3.1.2.2
   H2O + hexanoyl-CoA => CoA + H+ + hexanoate  (peroxisome)
   Genes: A0A0L8RGU2_SACEU

53. acyl-CoA oxidase (hexanoyl-CoA), EC 1.3.3.6
   oxygen + hexanoyl-CoA => hydrogen peroxide + trans-hex-2-enoyl-CoA  (peroxisome)
   Genes: A0A0L8RJI5_SACEU

54. acetyl-CoA C-acyltransferase (stearoyl-CoA), EC 2.3.1.16
   CoA + 3-oxoicosanoyl-CoA => acetyl-CoA + stearoyl-CoA  (peroxisome)
   Genes: A0A0L8RH01_SACEU

55. acyl-CoA oxidase (octadecanoyl-CoA), EC 1.3.3.6
   oxygen + stearoyl-CoA => hydrogen peroxide + trans-octadec-2-enoyl-CoA  (peroxisome)
   Genes: A0A0L8RJI5_SACEU

56. peroxisomal acyl-CoA thioesterase, EC 3.1.2.2
   H2O + stearoyl-CoA => CoA + H+ + stearate  (peroxisome)
   Genes: A0A0L8RGU2_SACEU

57. acetyl-CoA C-acyltransferase (icosanoyl-CoA), EC 2.3.1.16
   CoA + 3-oxodocosanoyl-CoA => acetyl-CoA + icosanoyl-CoA  (peroxisome)
   Genes: A0A0L8RH01_SACEU

58. acyl-CoA oxidase (icosanoyl-CoA), EC 1.3.3.6
   oxygen + icosanoyl-CoA => hydrogen peroxide + trans-icos-2-enoyl-CoA  (peroxisome)
   Genes: A0A0L8RJI5_SACEU

59. acetyl-CoA C-acyltransferase (docosanoyl-CoA), EC 2.3.1.16
   CoA + 3-oxotetracosanoyl-CoA => acetyl-CoA + docosanoyl-CoA  (peroxisome)
   Genes: A0A0L8RH01_SACEU

60. acyl-CoA oxidase (docosanoyl-CoA), EC 1.3.3.6
   oxygen + docosanoyl-CoA => hydrogen peroxide + trans-docos-2-enoyl-CoA  (peroxisome)
   Genes: A0A0L8RJI5_SACEU

61. acetyl-CoA C-acyltransferase (cis-tetradec-7-enoyl-CoA), EC 2.3.1.16
   CoA + 3-oxo-cis-hexadec-9-enoyl-CoA => acetyl-CoA + cis-tetradec-7-enoyl-CoA  (peroxisome)
   Genes: A0A0L8RH01_SACEU

62. acyl-CoA oxidase (cis-tetradec-7-enoyl-CoA), EC 1.3.3.6
   oxygen + cis-tetradec-7-enoyl-CoA => hydrogen peroxide + trans-2,cis-7-tetradecadienoyl-CoA  (peroxisome)
   Genes: A0A0L8RJI5_SACEU

63. acetyl-CoA C-acyltransferase (cis-dodec-5-enoyl-CoA), EC 2.3.1.16
   CoA + 3-oxo-cis-tetradec-7-enoyl-CoA => acetyl-CoA + cis-dodec-5-enoyl-CoA  (peroxisome)
   Genes: A0A0L8RH01_SACEU

64. acyl-CoA oxidase (cis-dodec-5-enoyl-CoA), EC 1.3.3.6
   oxygen + cis-dodec-5-enoyl-CoA => hydrogen peroxide + trans-2,cis-5-dodecadienoyl-CoA  (peroxisome)
   Genes: A0A0L8RJI5_SACEU

65. acetyl-CoA C-acyltransferase (cis-dec-3-enoyl-CoA), EC 2.3.1.16
   CoA + 3-oxo-cis-dodec-5-enoyl-CoA => acetyl-CoA + cis-dec-3-enoyl-CoA  (peroxisome)
   Genes: A0A0L8RH01_SACEU

66. acetyl-CoA C-acyltransferase (cis-hexadec-7-enoyl-CoA), EC 2.3.1.16
   CoA + 3-oxo-cis-octadec-9-enoyl-CoA => acetyl-CoA + cis-hexadec-7-enoyl-CoA  (peroxisome)
   Genes: A0A0L8RH01_SACEU

67. acyl-CoA oxidase (cis-hexadec-7-enoyl-CoA), EC 1.3.3.6
   oxygen + cis-hexadec-7-enoyl-CoA => hydrogen peroxide + trans-2,cis-7-hexadecadienoyl-CoA  (peroxisome)
   Genes: A0A0L8RJI5_SACEU

68. acetyl-CoA C-acyltransferase (cis-tetradec-5-enoyl-CoA), EC 2.3.1.16
   CoA + 3-oxo-cis-hexadec-7-enoyl-CoA => acetyl-CoA + cis-tetradec-5-enoyl-CoA  (peroxisome)
   Genes: A0A0L8RH01_SACEU

69. acyl-CoA oxidase (cis-tetradec-5-enoyl-CoA), EC 1.3.3.6
   oxygen + cis-tetradec-5-enoyl-CoA => hydrogen peroxide + trans-2,cis-5-tetradecadienoyl-CoA  (peroxisome)
   Genes: A0A0L8RJI5_SACEU

70. acetyl-CoA C-acyltransferase (cis-dodec-3-enoyl-CoA), EC 2.3.1.16
   CoA + 3-oxo-cis-tetradec-5-enoyl-CoA => acetyl-CoA + cis-dodec-3-enoyl-CoA  (peroxisome)
   Genes: A0A0L8RH01_SACEU

71. elongase I (3-oxotetradecanoyl-CoA) (No1)
   lauroyl-CoA [endoplasmic reticulum membrane] + malonyl-CoA [endoplasmic reticulum membrane] + H+ [endoplasmic reticulum membrane] + 3.8052e-05 prot_A0A0L8RG70 [cytoplasm] => CO2 [endoplasmic reticulum membrane] + CoA [endoplasmic reticulum membrane] + 3-oxotetradecanoyl-CoA [endoplasmic reticulum membrane]
   Genes: A0A0L8RG70_SACEU

Subsystem: Biosynthesis of unsaturated fatty acids